Organism: Glarea lozoyensis ATCC 20868. Proteins placed by automatic annotation (unreviewed entries).

Sub-pathway: (S)-3-hydroxy-3-methylglutaryl-CoA from 3-isovaleryl-CoA
Step 2 of 3: methylcrotonoyl-CoA carboxylase (EC 6.4.1.4). Genes: GLAREA_09110 (S3DEW1)
  3-methylbut-2-enoyl-CoA + hydrogencarbonate + ATP = 3-methyl-(2E)-glutaconyl-CoA + ADP + phosphate + H(+) [RHEA:13589]

Not placed at a step:
Member: propionyl-CoA carboxylase (EC 6.4.1.3). Genes: GLAREA_06778 (S3D7P1)
  butanoyl-CoA + hydrogencarbonate + ATP = (2S)-ethylmalonyl-CoA + ADP + phosphate + H(+) [RHEA:59520]
  propanoyl-CoA + hydrogencarbonate + ATP = (S)-methylmalonyl-CoA + ADP + phosphate + H(+) [RHEA:23720]

Pathway: L-leucine degradation (amino-acid degradation) in Glarea lozoyensis ATCC 20868.
